Trehalose biosynthesis in Corynebacterium poyangense

Class: Glycan biosynthesis. Proteins placed by automatic annotation (unreviewed entries).

Member: trehalose-phosphatase (EC 3.1.3.12). Genes: otsB (GP475_10440, A0A7H0SR25)
  alpha,alpha-trehalose 6-phosphate + H2O = alpha,alpha-trehalose + phosphate [RHEA:23420]
Other members. Genes: treZ (GP475_07715, A0A7H0SPR2)
